EMBL GEMs Chryseobacterium caeni DSM 17710: Pentose phosphate pathway
Organism: Chryseobacterium caeni DSM 17710
11 reactions and 13 genes.
The model file names no subsystems; reactions are grouped by the subsystem or pathway that their identifiers have in BiGG, VMH, KEGG or MetaCyc, so a group may be only a fragment of its pathway.

1. 2-dehydro-3-deoxy-phosphogluconate aldolase, EC 4.1.2.55
   2-Dehydro-3-deoxy-D-gluconate 6-phosphate => Glyceraldehyde 3-phosphate + Pyruvate  (cytosol)
   Genes: WP_027383861.1

2. Transaldolase, EC 2.2.1.2
   Glyceraldehyde 3-phosphate + Sedoheptulose 7-phosphate <=> D-Erythrose 4-phosphate + D-Fructose 6-phosphate  (cytosol)
   Genes: WP_027382343.1

3. Sedoheptulose 1,7-bisphosphate D-glyceraldehyde-3-phosphate-lyase, EC 4.1.2.13
   Sedoheptulose 1,7-bisphosphate <=> Dihydroxyacetone phosphate + D-Erythrose 4-phosphate  (cytosol)
   Genes: WP_027382975.1

4. Transketolase, EC 2.2.1.1
   D-Erythrose 4-phosphate + D-Xylulose 5-phosphate <=> D-Fructose 6-phosphate + Glyceraldehyde 3-phosphate  (cytosol)
   Genes: (WP_027382340.1 and WP_027382342.1) or (WP_027382342.1 and WP_027384606.1)

5. Transketolase, EC 2.2.1.1
   Alpha-D-Ribose 5-phosphate + D-Xylulose 5-phosphate <=> Glyceraldehyde 3-phosphate + Sedoheptulose 7-phosphate  (cytosol)
   Genes: (WP_027382340.1 and WP_027382342.1) or (WP_027382342.1 and WP_027384606.1)

6. Phosphofructokinase (s7p), EC 2.7.1.11
   ATP + Sedoheptulose 7-phosphate => ADP + H+ + Sedoheptulose 1,7-bisphosphate  (cytosol)
   Genes: WP_027384961.1

7. Glucose 6-phosphate dehydrogenase, EC 1.1.1.49
   D-Glucose 6-phosphate + NADP+ <=> 6-phospho-D-glucono-1,5-lactone + H+ + NADPH  (cytosol)
   Genes: WP_027382308.1

8. 6-phosphogluconolactonase, EC 3.1.1.31
   6-phospho-D-glucono-1,5-lactone + H2O => 6-Phospho-D-gluconate + H+  (cytosol)
   Genes: WP_027382289.1 or WP_027382307.1

9. Phosphogluconate dehydrogenase, EC 1.1.1.44
   6-Phospho-D-gluconate + NADP+ => CO2 + NADPH + D-Ribulose 5-phosphate  (cytosol)
   Genes: WP_027382309.1

10. Ribulose 5-phosphate 3-epimerase, EC 5.1.3.1
   D-Ribulose 5-phosphate <=> D-Xylulose 5-phosphate  (cytosol)
   Genes: WP_027382597.1

11. Ribose-5-phosphate isomerase, EC 5.3.1.6
   Alpha-D-Ribose 5-phosphate <=> D-Ribulose 5-phosphate  (cytosol)
   Genes: WP_027382890.1

Genes: WP_027383861.1, WP_027382975.1, WP_027382308.1, WP_027382309.1, WP_027384961.1, WP_027382289.1, WP_027382307.1, WP_027382597.1, WP_027382890.1, WP_027382343.1, WP_027382340.1, WP_027382342.1, WP_027384606.1